CDP-diacylglycerol biosynthesis in Candidatus Purcelliella pentastirinorum

Class: Phospholipid metabolism. Proteins placed by automatic annotation (unreviewed entries).

Sub-pathway: CDP-diacylglycerol from sn-glycerol 3-phosphate
Step 1 of 3: glycerol-3-phosphate 1-O-acyltransferase (EC 2.3.1.15). Genes: C9I82_260 (A0A346DZS1)
  sn-glycerol 3-phosphate + an acyl-CoA = a 1-acyl-sn-glycero-3-phosphate + CoA [RHEA:15325]
Step 2 of 3: 1-acylglycerol-3-phosphate O-acyltransferase (EC 2.3.1.51). Genes: C9I82_237 (A0A346DZP9)
  a 1-acyl-sn-glycero-3-phosphate + an acyl-CoA = a 1,2-diacyl-sn-glycero-3-phosphate + CoA [RHEA:19709]
